Pinene, camphor and geraniol degradation - Vibrio coralliilyticus RE98
KEGG pathway vcy00907
Organism: Vibrio coralliilyticus RE98 (Prokaryotes > Bacteria > other Gammaproteobacteria > Vibrio)
Projected from a reference pathway through KEGG orthologs, so not all of it need apply to this organism.
Class: Metabolism > Metabolism of terpenoids and polyketides

[Reactions]
* 3-Hydroxy-3-(4-methylpent-3-en-1-yl)glutaryl-CoA => 7-Methyl-3-oxo-6-octenoyl-CoA. 3-Hydroxy-3-(4-methylpent-3-en-1-yl)glutaryl-CoA <=> 7-Methyl-3-oxo-6-octenoyl-CoA + Acetate (R08090, EC 4.1.3.4). Catalysed by hydroxymethylglutaryl-CoA lyase: IX92_21245.
* 7-Methyl-3-oxo-6-octenoyl-CoA => 5-Methylhex-4-enoyl-CoA. 7-Methyl-3-oxo-6-octenoyl-CoA + CoA <=> 5-Methylhex-4-enoyl-CoA + Acetyl-CoA (R08091, EC 2.3.1.16). Catalysed by acetyl-CoA acyltransferase: fadA (IX92_00100), IX92_03865.
* (2E)-5-Methylhexa-2,4-dienoyl-CoA => 3-Hydroxy-5-methylhex-4-enoyl-CoA. (2E)-5-Methylhexa-2,4-dienoyl-CoA + H2O <=> 3-Hydroxy-5-methylhex-4-enoyl-CoA (R08093, EC 4.2.1.17). Catalysed by 3-hydroxyacyl-CoA dehydrogenase / enoyl-CoA hydratase / 3-hydroxybutyryl-CoA epimerase: fadJ (IX92_03870); 3-hydroxyacyl-CoA dehydrogenase / enoyl-CoA hydratase / 3-hydroxybutyryl-CoA epimerase / enoyl-CoA isomerase: fadB (IX92_00105).
* 3-Hydroxy-5-methylhex-4-enoyl-CoA => 5-Methyl-3-oxo-4-hexenoyl-CoA. 3-Hydroxy-5-methylhex-4-enoyl-CoA + NAD+ <=> 5-Methyl-3-oxo-4-hexenoyl-CoA + NADH + H+ (R08094, EC 1.1.1.35). Catalysed by 3-hydroxyacyl-CoA dehydrogenase / enoyl-CoA hydratase / 3-hydroxybutyryl-CoA epimerase: fadJ; 3-hydroxyacyl-CoA dehydrogenase / enoyl-CoA hydratase / 3-hydroxybutyryl-CoA epimerase / enoyl-CoA isomerase: fadB.
* 5-Methyl-3-oxo-4-hexenoyl-CoA => 3-Methylcrotonyl-CoA. 5-Methyl-3-oxo-4-hexenoyl-CoA + CoA <=> 3-Methylcrotonyl-CoA + Acetyl-CoA (R08095, EC 2.3.1.16). Catalysed by acetyl-CoA acyltransferase: fadA, IX92_03865.
* cis-2-Methyl-5-isopropylhexa-2,5-dienoyl-CoA => 3-Hydroxy-2,6-dimethyl-5-methylene-heptanoyl-CoA. cis-2-Methyl-5-isopropylhexa-2,5-dienoyl-CoA + H2O <=> 3-Hydroxy-2,6-dimethyl-5-methylene-heptanoyl-CoA (R06411, EC 4.2.1.17). Catalysed by 3-hydroxyacyl-CoA dehydrogenase / enoyl-CoA hydratase / 3-hydroxybutyryl-CoA epimerase: fadJ; 3-hydroxyacyl-CoA dehydrogenase / enoyl-CoA hydratase / 3-hydroxybutyryl-CoA epimerase / enoyl-CoA isomerase: fadB.
* trans-2-Methyl-5-isopropylhexa-2,5-dienoyl-CoA => 3-Hydroxy-2,6-dimethyl-5-methylene-heptanoyl-CoA. trans-2-Methyl-5-isopropylhexa-2,5-dienoyl-CoA + H2O <=> 3-Hydroxy-2,6-dimethyl-5-methylene-heptanoyl-CoA (R06412, EC 4.2.1.17). Catalysed by 3-hydroxyacyl-CoA dehydrogenase / enoyl-CoA hydratase / 3-hydroxybutyryl-CoA epimerase: fadJ; 3-hydroxyacyl-CoA dehydrogenase / enoyl-CoA hydratase / 3-hydroxybutyryl-CoA epimerase / enoyl-CoA isomerase: fadB.
